Organism: Rhodococcus pyridinivorans. Proteins placed by automatic annotation (unreviewed entries).

Sub-pathway: N(2)-acetyl-L-ornithine from L-glutamate
Step 1 of 4: amino-acid N-acetyltransferase (EC 2.3.1.1); glutamate N-acetyltransferase (EC 2.3.1.35). Genes: argJ (INP59_12910, A0A7M2XGU0)
  L-glutamate + acetyl-CoA = N-acetyl-L-glutamate + CoA + H(+) [RHEA:24292]
  N(2)-acetyl-L-ornithine + L-glutamate = N-acetyl-L-glutamate + L-ornithine [RHEA:15349]
Step 2 of 4: acetylglutamate kinase (EC 2.7.2.8). Genes: argB (INP59_12905, A0A7M2XGG8)
  N-acetyl-L-glutamate + ATP = N-acetyl-L-glutamyl 5-phosphate + ADP [RHEA:14629]
Step 3 of 4: N-acetyl-gamma-glutamyl-phosphate reductase (EC 1.2.1.38). Genes: argC (INP59_12915, A0A7M2XGQ7)
  N-acetyl-L-glutamate 5-semialdehyde + phosphate + NADP(+) = N-acetyl-L-glutamyl 5-phosphate + NADPH + H(+) [RHEA:21588]
Step 4 of 4: acetylornithine transaminase (EC 2.6.1.11). Genes: argD (INP59_12900, A0A7M2XGT4)
  N(2)-acetyl-L-ornithine + 2-oxoglutarate = N-acetyl-L-glutamate 5-semialdehyde + L-glutamate [RHEA:18049]

Sub-pathway: carbamoyl phosphate from bicarbonate
Step 1 of 1: carbamoyl-phosphate synthase (glutamine-hydrolyzing) (EC 6.3.5.5). Genes: carA (INP59_10630, A0A7M2XSH6)
  hydrogencarbonate + L-glutamine + 2 ATP + H2O = carbamoyl phosphate + L-glutamate + 2 ADP + phosphate + 2 H(+) [RHEA:18633]
  L-glutamine + H2O = L-glutamate + NH4(+) [RHEA:15889]
Step 1 of 1: carbamoyl-phosphate synthase (glutamine-hydrolyzing) (EC 6.3.5.5); carbamoyl-phosphate synthase (ammonia) (EC 6.3.4.16). Genes: carB (INP59_10635, A0A7M2XSH3)
  hydrogencarbonate + L-glutamine + 2 ATP + H2O = carbamoyl phosphate + L-glutamate + 2 ADP + phosphate + 2 H(+) [RHEA:18633]
  hydrogencarbonate + NH4(+) + 2 ATP = carbamoyl phosphate + 2 ADP + phosphate + 2 H(+) [RHEA:18029]

Sub-pathway: L-arginine from L-ornithine and carbamoyl phosphate
Step 2 of 3: argininosuccinate synthase (EC 6.3.4.5). Genes: argG (INP59_12885, A0A7T7RLT3)
  L-citrulline + L-aspartate + ATP = 2-(N(omega)-L-arginino)succinate + AMP + diphosphate + H(+) [RHEA:10932]
Step 3 of 3: argininosuccinate lyase (EC 4.3.2.1). Genes: argH (INP59_12880, A0A7T7RLY5)
  2-(N(omega)-L-arginino)succinate = fumarate + L-arginine [RHEA:24020]

Not placed at a step:
Other members. Genes: argR (INP59_12890, A0A7T7RM01)

Pathway: L-arginine biosynthesis (amino-acid biosynthesis) in Rhodococcus pyridinivorans.
